Leucopelargonidin and leucocyanidin biosynthesis

Organism: Eucalyptus grandis
Source: Plant Reactome R-EGR-1119415

Inferred computationally, by protein orthology, from the curated rice pathway; names of forms and residue numbers follow that pathway's proteins.

Part of: Secondary metabolism

Steps (the source gives no order):

Step 1: dihydrokaempferol + NADPH + H+ + O2 -> dihydroquercetin + NADP+ + H2O
Equation: dihydrokaempferol + NADPH + H+ + O2 -> dihydroquercetin + NADP+ + H2O
Takes place in: cytosol
Catalysed by: Homologues of flavonoid-3-hydroxylase (LOC_OS10G16974.1), flavonoid 3'-monooxygenase activity (EC 1.14.14.82)
Where:
  dihydroquercetin = (+)-taxifolin
  Homologues of flavonoid-3-hydroxylase (LOC_OS10G16974.1) = any of EUGRSUZ_B00579, LOC104420450, LOC104420423, LOC104420432

Step 2: eriodictyol+O2+alpha-ketoglutarate->dihydroquercetin+CO2+succinate
Equation: eriodictyol + O2 + 2OG -> dihydroquercetin + CO2 + SUCCA
Takes place in: cytosol
Catalysed by: LOC104422756, flavanone 3-dioxygenase activity (EC 1.14.11.9)
Where:
  2OG = 2-oxoglutarate(2-)
  SUCCA = succinate(2-)

Members (5): EUGRSUZ_B00579, LOC104420423, LOC104420432, LOC104420450, LOC104422756